Vesicle trafficking > ER export trafficking > vesicle tethering > TRAPP-I tethering complex > component TRAPPC1/BET5
Panicum hallii, MapMan bin assignment (PLAZA 5.0)

Identifier: 22.1.3.1.1
Parent bin: Vesicle trafficking > ER export trafficking > vesicle tethering > TRAPP-I tethering complex

Genes assigned to this bin (1):
- Pahal.5G528800
